# External stimuli response > pathogen > defense mechanisms > WRKY33-dependent plant immunity > WRKY33-activating protein (SIB)

Organism: Beta vulgaris
Source: MapMan bin assignment (PLAZA 5.0)

Genes assigned to this bin (1):
- EL10Ac2g02772

Identifier: 26.9.3.3.2
Parent bin: External stimuli response > pathogen > defense mechanisms > WRKY33-dependent plant immunity
